Organism: Saccharothrix carnea. Proteins placed by automatic annotation (unreviewed entries).

Sub-pathway: pyridoxal 5'-phosphate from pyridoxine 5'-phosphate
Step 1 of 1: pyridoxal 5'-phosphate synthase (EC 1.4.3.5). Genes: pdxH (B0I31_10798, A0A2P8I6F2)
  pyridoxine 5'-phosphate + O2 = pyridoxal 5'-phosphate + H2O2 [RHEA:15149]
  pyridoxamine 5'-phosphate + O2 + H2O = pyridoxal 5'-phosphate + H2O2 + NH4(+) [RHEA:15817]

Pathway: pyridoxal 5'-phosphate salvage (cofactor metabolism) in Saccharothrix carnea.
